Thiamine biosynthesis in Youhaiella tibetensis fig4

Genome GCF_008000755.1 (Alphaproteobacteria); 2 of 11 orthologous groups present.

- ThiE, Thiamine monophosphate synthase (COG0352; EC 2.5.1.3): FNA67_RS18045 (WP_170267361.1, 203 aa)
- ThiN, Thiamine pyrophosphokinase (COG1564; EC 2.7.6.2): FNA67_RS17705 (WP_170267353.1, 227 aa)
Not found in this genome: ThiC (COG0422), ThiD (COG0351), ThiS (COG2104), ThiI (COG0301), ThiG (COG2022), ThiH (COG1060), ThiL (COG0611), ThiM (COG2145), ThiR (COG1992)
